Organism: Terasakiella SH-1, genome GCF_004564135.1 (Alphaproteobacteria); 4 of 8 orthologous groups of one pathway present.

- Rpe, Ribulose-5-phosphate 3-epimerase (COG0036; EC 5.1.3.1): E4K71_RS04270 (WP_135077058.1, 214 aa)
- RpiB, Ribose 5-phosphate isomerase B (COG0698; EC 5.3.1.6): E4K71_RS06275 (WP_135077813.1, 148 aa)
- TktA, Transketolase (COG0021; EC 2.2.1.1): E4K71_RS04260 (WP_135077052.1, 656 aa)
- TalB, Transaldolase (COG0176; EC 2.2.1.2): E4K71_RS01975 (WP_135075789.1, 218 aa)
Not found in this genome: Zwf (COG0364), Pgl (COG0363), Gnd (COG0362), RpiA (COG0120)

Pathway or system: Pentose phosphate pathway.
